One subsystem of AGORA2 Rothia aeria F0474, a genome-scale metabolic model of Rothia aeria F0474, version 2.01: 18 reactions and 10 genes.

1. S-adenosylmethione:2-demthylmenaquinole methyltransferase (menaquinone 8), EC 2.1.1.163
   2-Demethylmenaquinol 8 + S-Adenosyl-L-methionine → S-Adenosyl-L-homocysteine + H+ + Menaquinol 8  (cytosol)
   Genes: 1125724.3.peg.709

2. S-adenosylmethione:2-demthylmenaquinone methyltransferase (menaquinone 8)
   2-Demethylmenaquinone 8 + S-Adenosyl-L-methionine ⇌ S-Adenosyl-L-homocysteine + H+ + Menaquinone 8  (cytosol)
   Genes: 1125724.3.709.peg

3. 2-heptaprenyl-1,4-naphthoquinone methyltransferase (EC 2.1.1.163), EC 2.1.1.-
   S-Adenosyl-L-methionine + Demethylphylloquinone ⇌ S-Adenosyl-L-homocysteine + H+ + phylloquinone  (cytosol)
   Genes: g.24422.CDS.6

4. Hydroxybenzoate octaprenyltransferase, EC 2.5.1.39
   4-hydroxybenzoate + all-trans-Octaprenyl diphosphate → 3-Octaprenyl-4-hydroxybenzoate + Diphosphate  (cytosol)

5. Octaprenyl-hydroxybenzoate decarboxylase, EC 4.1.1.-
   3-Octaprenyl-4-hydroxybenzoate + H+ → 2-Octaprenylphenol + CO2  (cytosol)

6. 2-Octaprenylphenol hydroxylase (anaerobic)
   2-Octaprenylphenol + 2 ATP + 3 H2O + NAD+ → 2-Octaprenyl-6-hydroxyphenol + 2 ADP + 3 H+ + NADH + 2 phosphate  (cytosol)

7. 2-octaprenyl-6-hydroxyphenol methylase, EC 2.1.1.222, 2.1.1.64
   2-Octaprenyl-6-hydroxyphenol + S-Adenosyl-L-methionine → 2-Octaprenyl-6-methoxyphenol + S-Adenosyl-L-homocysteine + H+  (cytosol)

8. 2-octaprenyl-6-methoxyphenol hydroxylase (anaerobic), EC 1.14.13.-
   2-Octaprenyl-6-methoxyphenol + 2 ATP + 3 H2O + NAD+ → 2-Octaprenyl-6-methoxy-1,4-benzoquinol + 2 ADP + 3 H+ + NADH + 2 phosphate  (cytosol)

9. 2-Octaprenyl-6-methoxy-benzoquinol methylase, EC 2.1.1.201
   2-Octaprenyl-6-methoxy-1,4-benzoquinol + S-Adenosyl-L-methionine → 2-Octaprenyl-3-methyl-6-methoxy- 1,4-benzoquinol + S-Adenosyl-L-homocysteine + H+  (cytosol)
   Genes: 1125724.3.peg.709

10. 2-Octaprenyl-3-methyl-6-methoxy-1,4-benzoquinol hydroxylase (anaerobic), EC 1.14.13.-
   2-Octaprenyl-3-methyl-6-methoxy- 1,4-benzoquinol + 2 ATP + 3 H2O + NAD+ → 2-Octaprenyl-3-methyl-5-hydroxy-6-methoxy-1,4-benzoquinol + 2 ADP + 3 H+ + NADH + 2 phosphate  (cytosol)

11. 3-Dimethylubiquinonol 3-methyltransferase, EC 2.1.1.64
   2-Octaprenyl-3-methyl-5-hydroxy-6-methoxy-1,4-benzoquinol + S-Adenosyl-L-methionine → S-Adenosyl-L-homocysteine + H+ + Ubiquinol-8  (cytosol)

12. isochorismate synthase, EC 5.4.99.6
   chorismate ⇌ Isochorismate  (cytosol)
   Genes: 1125724.3.934.peg

13. 2-succinyl-5-enolpyruvyl-6-hydroxy-3-cyclohexene-1-carboxylic-acid synthase, EC 2.2.1.9
   2-Oxoglutarate + H+ + Isochorismate → 2-Succinyl-5-enolpyruvyl-6-hydroxy-3-cyclohexene-1-carboxylate + CO2  (cytosol)
   Genes: 1125724.3.701.peg

14. O-succinylbenzoate-CoA synthase, EC 4.2.1.-
   2-Succinyl-6-hydroxy-2,4-cyclohexadiene-1-carboxylate → H2O + o-Succinylbenzoate  (cytosol)
   Genes: 1125724.3.702.peg

15. o-succinylbenzoate-CoA ligase, EC 6.2.1.26
   ATP + CoA + o-Succinylbenzoate → AMP + Diphosphate + O-Succinylbenzoyl-CoA  (cytosol)
   Genes: 1125724.3.1798.peg

16. 1,4-dihydroxy-2-naphthoyl-CoA synthase
   H+ + O-Succinylbenzoyl-CoA → 1,4-Dihydroxy-2-naphthoyl-CoA + H2O  (cytosol)
   Genes: 1125724.3.peg.1797

17. naphthoate synthase, EC 4.1.3.36
   O-Succinylbenzoyl-CoA → CoA + 1,4-Dihydroxy-2-naphthoate  (cytosol)
   Genes: 1125724.3.1797.peg

18. 1,4-dihydroxy-2-naphthoate octaprenyltransferase
   1,4-Dihydroxy-2-naphthoate + all-trans-Octaprenyl diphosphate → 2-Demethylmenaquinone 8 + CO2 + H+ + Diphosphate  (cytosol)
   Genes: 1125724.3.1799.peg

Genes: 1125724.3.peg.709, 1125724.3.709.peg, 1125724.3.1799.peg, 1125724.3.peg.1797, 1125724.3.934.peg, 1125724.3.1797.peg, g.24422.CDS.6, 1125724.3.701.peg, 1125724.3.1798.peg, 1125724.3.702.peg

Subsystem: Ubiquinone and other terpenoid-quinone biosynthesis